Carbohydrate-active enzymes of one genome, by CAZy family (locus or protein name [GenBank protein]).
Glycoside Hydrolases (GH) in 77 proteins; GlycosylTransferases (GT) in 77 proteins; Polysaccharide Lyases (PL) in 2 proteins; Carbohydrate Esterases (CE) in 8 proteins; Carbohydrate-Binding Modules (CBM) in 23 proteins

GH1
  MUN84_07765 (fragment) [UOQ78453.1]
  MUN84_10495 [UOQ78912.1]
  MUN84_07760 (fragment) [UOQ79100.1]
  MUN84_10310 [UOQ78879.1]
GH2
  MUN84_19945 (fragment) [UOQ76755.1]
  MUN84_07580 [UOQ78422.1]
  MUN84_19950 (fragment) [UOQ79188.1]
  MUN84_02285 [UOQ77552.1]
GH3
  MUN84_16695 [UOQ76212.1]
  MUN84_02070 (BglX) [UOQ77517.1]
GH5
  MUN84_15405 (fragment) [UOQ75997.1]
  MUN84_15410 (fragment) [UOQ75998.1]
GH5+CBM13
  MUN84_02035 [UOQ77511.1]
GH5+CBM6
  MUN84_11645 [UOQ75381.1]
GH8
  MUN84_01100 [UOQ77351.1]
GH13
  MUN84_17825 [UOQ76395.1]
  MUN84_11695 [UOQ75390.1]
  MUN84_05370 [UOQ78050.1]
  MUN84_04725 (fragment) [UOQ79080.1]
  MUN84_07820 (fragment) [UOQ78462.1]
  MUN84_10450 (PulA) [UOQ78906.1]
  MUN84_16655 (fragment) [UOQ76204.1]
  MUN84_05375 [UOQ78051.1]
  MUN84_07815 (fragment) [UOQ78461.1]
  MUN84_16660 (fragment) [UOQ76205.1]
GH16
  MUN84_18200 [UOQ76454.1]
  MUN84_11615 [UOQ75375.1]
  MUN84_21125 (fragment) [UOQ76947.1]
  MUN84_16885 [UOQ76241.1]
GH20
  MUN84_05710 [UOQ78102.1]
GH23+CBM50+CBM50
  MUN84_06700 [UOQ78267.1]
GH23+CBM50+CBM50+CBM50
  MUN84_08960 [UOQ78646.1]
GH25
  MUN84_11075 [UOQ79011.1]
GH27+CBM51
  MUN84_03530 [UOQ77749.1]
GH30
  MUN84_02055 [UOQ77515.1]
  MUN84_02050 [UOQ77514.1]
GH31
  MUN84_05285 [UOQ78035.1]
GH32
  MUN84_18910 [UOQ76579.1]
GH43
  MUN84_01170 [UOQ77361.1]
  MUN84_15395 (fragment) [UOQ75995.1]
  MUN84_14945 [UOQ75915.1]
  MUN84_15460 [UOQ76007.1]
  MUN84_03520 [UOQ77747.1]
  MUN84_03450 [UOQ77736.1]
  MUN84_15390 (fragment) [UOQ75994.1]
  MUN84_15415 [UOQ75999.1]
  MUN84_03485 [UOQ77741.1]
  MUN84_02080 [UOQ77519.1]
  MUN84_03445 [UOQ77735.1]
GH43+CBM13
  MUN84_03490 [UOQ77742.1]
GH43+CBM91
  MUN84_19175 [UOQ76624.1]
  MUN84_01095 [UOQ77350.1]
  MUN84_01110 [UOQ77353.1]
GH43+CBMnc
  MUN84_15465 [UOQ76008.1]
GH51
  MUN84_02290 [UOQ77553.1]
  MUN84_03440 (fragment) [UOQ77734.1]
GH64+CBM6
  MUN84_11515 (fragment) [UOQ75359.1]
GH65
  MUN84_17800 [UOQ76390.1]
GH67
  MUN84_01140 (fragment) [UOQ77358.1]
GH77
  MUN84_10775 (fragment) [UOQ78956.1]
GH88
  MUN84_10675 (fragment) [UOQ78939.1]
GH97
  MUN84_01105 [UOQ77352.1]
GH105
  MUN84_19170 [UOQ76623.1]
GH113
  MUN84_18505 [UOQ76509.1]
GH115
  MUN84_01020 [UOQ77339.1]
GH136
  MUN84_03180 [UOQ77692.1]
GH144
  MUN84_02085 [UOQ77520.1]
GH147
  MUN84_19970 [UOQ76759.1]
GH158
  MUN84_03185 [UOQ77693.1]
  MUN84_22025 [UOQ77096.1]
  MUN84_17850 [UOQ76399.1]
GH171
  MUN84_03845 [UOQ77802.1]
GHnc
  MUN84_00100 [UOQ77186.1]
  MUN84_03230 [UOQ79068.1]
  MUN84_03195 (fragment) [UOQ77695.1]
GT2
  MUN84_21200 [UOQ76960.1]
  MUN84_16995 [UOQ76257.1]
  MUN84_01790 [UOQ77466.1]
  MUN84_12620 [UOQ75533.1]
  MUN84_20665 [UOQ79192.1]
  MUN84_00135 [UOQ77193.1]
  MUN84_19780 (fragment) [UOQ76731.1]
  MUN84_11715 [UOQ75392.1]
  MUN84_16450 [UOQ76171.1]
  MUN84_16485 [UOQ76178.1]
  MUN84_16410 [UOQ76163.1]
  MUN84_21190 (fragment) [UOQ76958.1]
  MUN84_21860 [UOQ77067.1]
  MUN84_16375 [UOQ76156.1]
  MUN84_12590 [UOQ75527.1]
  MUN84_00455 (fragment) [UOQ77247.1]
  MUN84_17450 [UOQ76339.1]
  MUN84_16520 (fragment) [UOQ76185.1]
  MUN84_19005 [UOQ76595.1]
  MUN84_08220 [UOQ78525.1]
  MUN84_20405 [UOQ76832.1]
  MUN84_16525 (fragment) [UOQ76186.1]
  MUN84_16490 [UOQ76179.1]
  MUN84_04950 [UOQ77980.1]
  MUN84_14640 [UOQ75865.1]
  MUN84_16455 [UOQ76172.1]
  MUN84_21285 [UOQ76977.1]
  MUN84_12650 [UOQ75539.1]
  MUN84_19045 [UOQ76602.1]
  MUN84_21915 (fragment) [UOQ77075.1]
  MUN84_03190 [UOQ77694.1]
  MUN84_00450 (fragment) [UOQ77246.1]
  MUN84_21920 (fragment) [UOQ77076.1]
  MUN84_22020 (fragment) [UOQ77095.1]
  MUN84_00130 [UOQ77192.1]
GT4
  MUN84_00115 [UOQ77189.1]
  MUN84_20940 (fragment) [UOQ76917.1]
  MUN84_07775 [UOQ78455.1]
  MUN84_09020 (fragment) [UOQ78656.1]
  MUN84_02750 (fragment) [UOQ77623.1]
  MUN84_19050 (fragment) [UOQ76603.1]
  MUN84_21855 [UOQ77066.1]
  MUN84_20590 (fragment) [UOQ76863.1]
  MUN84_19770 (fragment) [UOQ76730.1]
  MUN84_16475 (fragment) [UOQ76176.1]
  MUN84_16690 (BshA) [UOQ76211.1]
  MUN84_16500 (fragment) [UOQ76181.1]
  MUN84_16510 (fragment) [UOQ76183.1]
  MUN84_16470 (fragment) [UOQ76175.1]
  MUN84_20595 (fragment) [UOQ76864.1]
  MUN84_19075 [UOQ76608.1]
  MUN84_09330 [UOQ78708.1]
  MUN84_16480 (fragment) [UOQ76177.1]
  MUN84_16535 (fragment) [UOQ76188.1]
  MUN84_14190 [UOQ75791.1]
GT5
  MUN84_12045 (fragment) [UOQ75445.1]
GT8
  MUN84_16430 [UOQ76167.1]
  MUN84_16425 (fragment) [UOQ76166.1]
  MUN84_16460 [UOQ76173.1]
GT9
  MUN84_06670 [UOQ78263.1]
  MUN84_04930 [UOQ77976.1]
GT14
  MUN84_00120 [UOQ77190.1]
GT20
  MUN84_02260 [UOQ77550.1]
GT26
  MUN84_18975 (fragment) [UOQ76591.1]
GT28
  MUN84_18130 (MurG) [UOQ76444.1]
GT35
  MUN84_11685 (fragment) [UOQ75388.1]
  MUN84_11680 (GlgP) (fragment) [UOQ75387.1]
GT51
  MUN84_04915 [UOQ77974.1]
  MUN84_22350 (MtgA) [UOQ77155.1]
  MUN84_06490 [UOQ78230.1]
GT119
  MUN84_18125 [UOQ76443.1]
GT121
  MUN84_08055 [UOQ78502.1]
GTnc
  MUN84_20555 (fragment) [UOQ76857.1]
  MUN84_22245 (fragment) [UOQ77134.1]
  MUN84_00125 [UOQ77191.1]
  MUN84_16045 [UOQ76101.1]
  MUN84_20560 (fragment) [UOQ76858.1]
PL10
  MUN84_19220 (PelA) [UOQ76633.1]
PLnc
  MUN84_20610 [UOQ76867.1]
CE8
  MUN84_16805 [UOQ76228.1]
  MUN84_19215 (fragment) [UOQ76632.1]
CE9
  MUN84_15920 (NagA) [UOQ76081.1]
CE12+GH28
  MUN84_19165 [UOQ76622.1]
CE20
  MUN84_01070 (fragment) [UOQ77347.1]
  MUN84_02045 (fragment) [UOQ77513.1]
  MUN84_01065 (fragment) [UOQ77346.1]
  MUN84_02040 (fragment) [UOQ77512.1]
CBM6
  MUN84_16880 (fragment) [UOQ79163.1]
  MUN84_01085 [UOQ79051.1]
CBM13
  MUN84_17915 [UOQ76412.1]
  MUN84_10320 (fragment) [UOQ78881.1]
CBM50
  MUN84_08805 [UOQ78619.1]
  MUN84_00075 (fragment) [UOQ77183.1]
  MUN84_06710 [UOQ78269.1]
CBM50+CBM50
  MUN84_06705 [UOQ78268.1]
  MUN84_02225 [UOQ77544.1]
CBM98+CBM48+GH13
  MUN84_20015 [UOQ76767.1]
CBM103
  MUN84_11620 [UOQ75376.1]

The entry described above is Hymenobacter sp. 5516J-16.